S-adenosyl-L-methionine biosynthesis in Thermochromatium tepidum ATCC 43061

Class: Amino-acid biosynthesis. Proteins placed by automatic annotation (unreviewed entries).

Sub-pathway: S-adenosyl-L-methionine from L-methionine
Step 1 of 1: methionine adenosyltransferase (EC 2.5.1.6). Genes: metK (E6P07_01330, A0A6I6DW60)
  L-methionine + ATP + H2O = S-adenosyl-L-methionine + phosphate + diphosphate [RHEA:21080]
